Riboflavin biosynthesis in Chryseobacterium piscicola

Class: Cofactor biosynthesis. Proteins placed by automatic annotation (unreviewed entries).

Sub-pathway: 2-hydroxy-3-oxobutyl phosphate from D-ribulose 5-phosphate
Step 1 of 1: 3,4-dihydroxy-2-butanone-4-phosphate synthase (EC 4.1.99.12). Genes: ribB (B0A70_00740, A0A1N7MAT1)
  D-ribulose 5-phosphate = (2S)-2-hydroxy-3-oxobutyl phosphate + formate + H(+) [RHEA:18457]

Sub-pathway: 5-amino-6-(D-ribitylamino)uracil from GTP
Step 1 of 4: GTP cyclohydrolase II (EC 3.5.4.25). Genes: ribA (B0A70_03405, A0A1N7KM21), ribA (B0A70_11820, A0A1N7LUA3)
  GTP + 4 H2O = 2,5-diamino-6-hydroxy-4-(5-phosphoribosylamino)-pyrimidine + formate + 2 phosphate + 3 H(+) [RHEA:23704]
Step 2 of 4: diaminohydroxyphosphoribosylaminopyrimidine deaminase (EC 3.5.4.26); 5-amino-6-(5-phosphoribosylamino)uracil reductase (EC 1.1.1.193). Genes: B0A70_05980 (A0A1N7PC03)
  2,5-diamino-6-hydroxy-4-(5-phosphoribosylamino)-pyrimidine + H2O + H(+) = 5-amino-6-(5-phospho-D-ribosylamino)uracil + NH4(+) [RHEA:21868]
  5-amino-6-(5-phospho-D-ribitylamino)uracil + NADP(+) = 5-amino-6-(5-phospho-D-ribosylamino)uracil + NADPH + H(+) [RHEA:17845]

Sub-pathway: riboflavin from 2-hydroxy-3-oxobutyl phosphate and 5-amino-6-(D-ribitylamino)uracil
Step 1 of 2: 6,7-dimethyl-8-ribityllumazine synthase (EC 2.5.1.78). Genes: ribH (B0A70_12695, A0A1N7JQR9)
  (2S)-2-hydroxy-3-oxobutyl phosphate + 5-amino-6-(D-ribitylamino)uracil = 6,7-dimethyl-8-(1-D-ribityl)lumazine + phosphate + 2 H2O + H(+) [RHEA:26152]
